Organism: Trichlorobacter thiogenes. Proteins placed by automatic annotation (unreviewed entries).

Sub-pathway: CMP-3-deoxy-D-manno-octulosonate from 3-deoxy-D-manno-octulosonate and CTP
Step 1 of 1: 3-deoxy-manno-octulosonate cytidylyltransferase (EC 2.7.7.38). Genes: kdsB (SAMN02745119_02112, A0A1T4PWV7)
  3-deoxy-alpha-D-manno-oct-2-ulosonate + CTP = CMP-3-deoxy-beta-D-manno-octulosonate + diphosphate [RHEA:23448]

Pathway: CMP-3-deoxy-D-manno-octulosonate biosynthesis (nucleotide-sugar biosynthesis) in Trichlorobacter thiogenes.
